Pathway: Chlorocyclohexane and chlorobenzene degradation - Flammeovirga pectinis
KEGG pathway fll00361
Organism: Flammeovirga pectinis (Prokaryotes > Bacteria > Bacteroidota > Flammeovirga)
The steps and any description are KEGG's general ones. This genome's genes are matched to them by orthology.
Only part of this genome's gene assignments is listed here.
Class: Metabolism > Xenobiotics biodegradation and metabolism

Reactions:
Chloroacetic acid => Glycolate. Chloroacetic acid + H2O <=> Glycolate + Hydrochloric acid (R05287, EC 3.8.1.2). Catalysed by 2-haloacid dehalogenase: EI427_18030.
